A KEGG organism pathway
Organism: Planococcus antarcticus (Prokaryotes > Bacteria > Bacilli > Planococcus)
The steps and any description are KEGG's general ones. This genome's genes are matched to them by orthology.

Reaction sequence 1 (genes listed for only part of it)
(1) trans,trans-Farnesyl diphosphate => Presqualene diphosphate. 2 trans,trans-Farnesyl diphosphate <=> Diphosphate + Presqualene diphosphate (R00702, EC 2.5.1.96). Catalysed by 4,4'-diapophytoene synthase: BBH88_05395.
(2) Presqualene diphosphate => 4,4'-Diapophytoene. Presqualene diphosphate <=> 4,4'-Diapophytoene + Diphosphate (R09793, EC 2.5.1.96). Catalysed by 4,4'-diapophytoene synthase: BBH88_05395.
(3) 4,4'-Diapophytoene => 4,4'-Diaponeurosporene. 4,4'-Diapophytoene + 3 FAD <=> 4,4'-Diaponeurosporene + 3 FADH2 (R07653, EC 1.3.8.2). Catalysed by 4,4'-diapophytoene desaturase: BBH88_05385.
(4) 4,4'-Diaponeurosporene => 4,4'-Diaponeurosporen-4-al. 4,4'-Diaponeurosporene + 2 Reduced acceptor + 2 Oxygen <=> 4,4'-Diaponeurosporen-4-al + 2 Acceptor + 3 H2O (R09727, EC 1.14.99.44). Catalysed by diapolycopene oxygenase: BBH88_05400, BBH88_17560.
(5) 4,4'-Diaponeurosporen-4-al => 4,4'-Diaponeurosporenic acid. 4,4'-Diaponeurosporen-4-al + Reduced acceptor + Oxygen <=> 4,4'-Diaponeurosporenic acid + Acceptor + H2O (R09728, EC 1.2.99.-). Catalysed by diapolycopene oxygenase: BBH88_05400, BBH88_17560.
(6) 4,4'-Diaponeurosporenic acid => Glucosyl-4,4'-diaponeurosporenoate. Reaction R07655. No gene is listed for this step.
(7) Glucosyl-4,4'-diaponeurosporenoate => Staphyloxanthin. Reaction R07656. No gene is listed for this step.

Further reactions
15-cis-Phytoene => all-trans-Phytofluene. 15-cis-Phytoene + Acceptor <=> all-trans-Phytofluene + Reduced acceptor (R09692, EC 1.3.99.28, 1.3.99.29, 1.3.99.31). Catalysed by phytoene desaturase: BBH88_05390.
all-trans-Phytofluene => all-trans-zeta-Carotene. all-trans-Phytofluene + Acceptor <=> all-trans-zeta-Carotene + Reduced acceptor (R04787, EC 1.3.99.28, 1.3.99.29, 1.3.99.31). Catalysed by phytoene desaturase: BBH88_05390.
all-trans-zeta-Carotene => all-trans-Neurosporene. all-trans-zeta-Carotene + Reduced acceptor + Oxygen <=> all-trans-Neurosporene + 2 H2O + Acceptor (R04798, EC 1.3.99.26, 1.3.99.28, 1.3.99.31). Catalysed by phytoene desaturase: BBH88_05390.
all-trans-Neurosporene => Lycopene. all-trans-Neurosporene + Reduced acceptor + Oxygen <=> Lycopene + Acceptor + 2 H2O (R04800, EC 1.3.99.26, 1.3.99.31). Catalysed by phytoene desaturase: BBH88_05390.
4,4'-Diaponeurosporene => 4,4'-Diaponeurosporenic acid. 4,4'-Diaponeurosporene + 3 Reduced acceptor + 3 Oxygen <=> 4,4'-Diaponeurosporenic acid + 3 Acceptor + 4 H2O (R07654). Catalysed by diapolycopene oxygenase: BBH88_05400, BBH88_17560.
4,4'-Diaponeurosporene => 4,4'-Diapolycopene. 4,4'-Diaponeurosporene + FAD <=> 4,4'-Diapolycopene + FADH2 (R09746, EC 1.3.8.2). Catalysed by 4,4'-diapophytoene desaturase: BBH88_05385.
4,4'-Diapolycopene => 4,4'-Diapolycopenedial. 4,4'-Diapolycopene + 4 Reduced acceptor + 4 Oxygen <=> 4,4'-Diapolycopenedial + 4 Acceptor + 6 H2O (R09671, EC 1.14.99.44). Catalysed by diapolycopene oxygenase: BBH88_05400, BBH88_17560.

Name of this pathway: Carotenoid biosynthesis - Planococcus antarcticus
KEGG pathway pana00906
Class: Metabolism > Metabolism of terpenoids and polyketides
